Lipoic acid metabolism - Pomacea canaliculata (golden apple snail)
KEGG pathway pcan00785
Organism: Pomacea canaliculata (golden apple snail) (Eukaryotes > Animals > other Protostomes > Mollusks)
Derived from the reference map by orthology, which does not show that the pathway is active here.
Class: Metabolism > Metabolism of cofactors and vitamins

Pyruvate oxidation, pyruvate => acetyl-CoA (module M00307, complete in this genome)
(1) Pyruvate + Thiamin diphosphate => 2-(alpha-Hydroxyethyl)thiamine diphosphate. Pyruvate + Thiamin diphosphate <=> 2-(alpha-Hydroxyethyl)thiamine diphosphate + CO2 (R00014, EC 1.2.4.1). Catalysed by pyruvate dehydrogenase E1 component subunit alpha: 112565898, 112565899, 112565901; pyruvate dehydrogenase E1 component subunit beta: 112571545.
(2) 2-(alpha-Hydroxyethyl)thiamine diphosphate + Enzyme N6-(lipoyl)lysine <=> [Dihydrolipoyllysine-residue acetyltransferase] S-acetyldihydrolipoyllysine + Thiamin diphosphate (R03270, EC 1.2.4.1). Catalysed by pyruvate dehydrogenase E1 component subunit alpha: 112565898, 112565899, 112565901; pyruvate dehydrogenase E1 component subunit beta: 112571545.
(3) [Dihydrolipoyllysine-residue acetyltransferase] S-acetyldihydrolipoyllysine => Acetyl-CoA + Enzyme N6-(dihydrolipoyl)lysine. Acetyl-CoA + Enzyme N6-(dihydrolipoyl)lysine <=> CoA + [Dihydrolipoyllysine-residue acetyltransferase] S-acetyldihydrolipoyllysine (R02569, EC 2.3.1.12). Catalysed by pyruvate dehydrogenase E2 component (dihydrolipoyllysine-residue acetyltransferase): 112562108.
  Alternative to steps 1-3: Pyruvate => Acetyl-CoA. Pyruvate + CoA + NAD+ <=> Acetyl-CoA + CO2 + NADH + H+ (R00209, EC 1.2.1.104). Catalysed by pyruvate dehydrogenase E1 component subunit alpha: 112565898, 112565899, 112565901; pyruvate dehydrogenase E1 component subunit beta: 112571545; dihydrolipoyl dehydrogenase: 112571605; pyruvate dehydrogenase E2 component (dihydrolipoyllysine-residue acetyltransferase): 112562108.
(4) Enzyme N6-(dihydrolipoyl)lysine <=> Enzyme N6-(lipoyl)lysine. Enzyme N6-(dihydrolipoyl)lysine + NAD+ <=> Enzyme N6-(lipoyl)lysine + NADH + H+ (R07618, EC 1.8.1.4). Catalysed by dihydrolipoyl dehydrogenase: 112571605.

Glycine cleavage system (module M00621, complete in this genome)
(1) Glycine + Lipoylprotein <=> [Protein]-S8-aminomethyldihydrolipoyllysine + CO2 (R03425, EC 1.4.4.2). Catalysed by glycine cleavage system P protein (glycine dehydrogenase): 112574031.
(2) [Protein]-S8-aminomethyldihydrolipoyllysine + Tetrahydrofolate <=> Dihydrolipoylprotein + 5,10-Methylenetetrahydrofolate + Ammonia (R04125, EC 2.1.2.10). Catalysed by glycine cleavage system T protein (aminomethyltransferase): 112571883.
(3) Dihydrolipoylprotein <=> Lipoylprotein. Dihydrolipoylprotein + NAD+ <=> Lipoylprotein + NADH + H+ (R03815, EC 1.8.1.4). Catalysed by dihydrolipoyl dehydrogenase: 112571605.
(4) From the substrate of step 2: Glycine + Tetrahydrofolate => Ammonia + 5,10-Methylenetetrahydrofolate. Glycine + Tetrahydrofolate + NAD+ <=> 5,10-Methylenetetrahydrofolate + Ammonia + CO2 + NADH + H+ (R01221, EC 1.4.1.27). Catalysed by glycine cleavage system P protein (glycine dehydrogenase): 112574031; dihydrolipoyl dehydrogenase: 112571605; glycine cleavage system T protein (aminomethyltransferase): 112571883; glycine cleavage system H protein: 112576893, 112577439.

Lipoic acid biosynthesis, animals and bacteria, octanoyl-ACP => dihydrolipoyl-H => dihydrolipoyl-E2 (module M00883, complete in this genome)
(1) Octanoyl-[acp] => [Glycine cleavage system H]-N6-octanoyl-L-lysine. Octanoyl-[acp] + Glycine cleavage system H <=> [Glycine cleavage system H]-N6-octanoyl-L-lysine + Acyl-carrier protein (R12428, EC 2.3.1.181). Catalysed by lipoyl(octanoyl) transferase 2: 112554971.
(2) [Glycine cleavage system H]-N6-octanoyl-L-lysine => Dihydrolipoylprotein. [Glycine cleavage system H]-N6-octanoyl-L-lysine + [Fe-S] cluster scaffold protein carrying a [4Fe-4S]2+ cluster + 2 S-Adenosyl-L-methionine + 2 Reduced [2Fe-2S] ferredoxin + 8 H+ <=> Dihydrolipoylprotein + [Fe-S] cluster scaffold protein + 2 Hydrogen sulfide + 4 Fe2+ + 2 L-Methionine + 2 5'-Deoxyadenosine + 2 Oxidized [2Fe-2S] ferredoxin (R12424, EC 2.8.1.8). Catalysed by lipoyl synthase: 112559101.
(3) Dihydrolipoylprotein => Enzyme N6-(dihydrolipoyl)lysine. Dihydrolipoylprotein + Lipoyl-carrier protein E2 <=> Glycine cleavage system H + Enzyme N6-(dihydrolipoyl)lysine (R12432, EC 2.3.1.204). Catalysed by lipoyltransferase 1: 112561704.

Lipoic acid biosynthesis, plants and bacteria, octanoyl-ACP => dihydrolipoyl-E2/H (module M00881, partly present)
(1) Octanoyl-[acp] => [Lipoyl-carrier protein E2]-N6-octanoyl-L-lysine. Octanoyl-[acp] + Lipoyl-carrier protein E2 <=> [Lipoyl-carrier protein E2]-N6-octanoyl-L-lysine + Acyl-carrier protein (R12427, EC 2.3.1.181). Catalysed by lipoyltransferase 1: 112561704.
(2) [Lipoyl-carrier protein E2]-N6-octanoyl-L-lysine => Enzyme N6-(dihydrolipoyl)lysine. [Lipoyl-carrier protein E2]-N6-octanoyl-L-lysine + [Fe-S] cluster scaffold protein carrying a [4Fe-4S]2+ cluster + 2 S-Adenosyl-L-methionine + 2 Reduced [2Fe-2S] ferredoxin + 8 H+ <=> Enzyme N6-(dihydrolipoyl)lysine + [Fe-S] cluster scaffold protein + 2 Hydrogen sulfide + 4 Fe2+ + 2 L-Methionine + 2 5'-Deoxyadenosine + 2 Oxidized [2Fe-2S] ferredoxin (R12423, EC 2.8.1.8). Catalysed by lipoyl synthase: 112559101.
(3) From the substrate of step 1: Octanoyl-[acp] => [Glycine cleavage system H]-N6-octanoyl-L-lysine. Reaction R12428 (112554971), as in step 1 of module M00883.
(4) [Glycine cleavage system H]-N6-octanoyl-L-lysine => Dihydrolipoylprotein. Reaction R12424 (112559101), as in step 2 of module M00883.

Further reactions
  Links Enzyme N6-(dihydrolipoyl)lysine + 2-Methylpropanoyl-CoA and [Dihydrolipoyllysine-residue (2-methylpropanoyl)transferase] S-(2-methylpropanoyl)dihydrolipoyllysine. 2-Methylpropanoyl-CoA + Enzyme N6-(dihydrolipoyl)lysine <=> CoA + [Dihydrolipoyllysine-residue (2-methylpropanoyl)transferase] S-(2-methylpropanoyl)dihydrolipoyllysine (R02662, EC 2.3.1.168). Catalysed by 2-oxoisovalerate dehydrogenase E2 component (dihydrolipoyl transacylase): 112574494.
  Links Enzyme N6-(dihydrolipoyl)lysine + (S)-2-Methylbutanoyl-CoA and [Dihydrolipoyllysine-residue (2-methylpropanoyl)transferase] S-(2-methylbutanoyl)dihydrolipoyllysine. (S)-2-Methylbutanoyl-CoA + Enzyme N6-(dihydrolipoyl)lysine <=> CoA + [Dihydrolipoyllysine-residue (2-methylpropanoyl)transferase] S-(2-methylbutanoyl)dihydrolipoyllysine (R03174, EC 2.3.1.168). Catalysed by 2-oxoisovalerate dehydrogenase E2 component (dihydrolipoyl transacylase): 112574494.
  Links Enzyme N6-(dihydrolipoyl)lysine + 3-Methylbutanoyl-CoA and [Dihydrolipoyllysine-residue (2-methylpropanoyl)transferase] S-(3-methylbutanoyl)dihydrolipoyllysine. 3-Methylbutanoyl-CoA + Enzyme N6-(dihydrolipoyl)lysine <=> CoA + [Dihydrolipoyllysine-residue (2-methylpropanoyl)transferase] S-(3-methylbutanoyl)dihydrolipoyllysine (R04097, EC 2.3.1.168). Catalysed by 2-oxoisovalerate dehydrogenase E2 component (dihydrolipoyl transacylase): 112574494.
  2-Oxoglutarate + Thiamin diphosphate => 3-Carboxy-1-hydroxypropyl-ThPP. 2-Oxoglutarate + Thiamin diphosphate <=> 3-Carboxy-1-hydroxypropyl-ThPP + CO2 (R00621, EC 1.2.4.2). Catalysed by 2-oxoglutarate dehydrogenase E1 component: 112571881.
  3-Carboxy-1-hydroxypropyl-ThPP + Enzyme N6-(lipoyl)lysine <=> [Dihydrolipoyllysine-residue succinyltransferase] S-succinyldihydrolipoyllysine + Thiamin diphosphate (R03316, EC 1.2.4.2). Catalysed by 2-oxoglutarate dehydrogenase E1 component: 112571881.
  Links Thiamin diphosphate + 3-Methyl-2-oxobutanoic acid and 2-Methyl-1-hydroxypropyl-ThPP. 3-Methyl-2-oxobutanoic acid + Thiamin diphosphate <=> 2-Methyl-1-hydroxypropyl-ThPP + CO2 (R07599, EC 1.2.4.4). Catalysed by 2-oxoisovalerate dehydrogenase E1 component subunit alpha: 112570590; 2-oxoisovalerate dehydrogenase E1 component subunit beta: 112565560.
  Links 2-Methyl-1-hydroxypropyl-ThPP + Enzyme N6-(lipoyl)lysine and Thiamin diphosphate + [Dihydrolipoyllysine-residue (2-methylpropanoyl)transferase] S-(2-methylpropanoyl)dihydrolipoyllysine. 2-Methyl-1-hydroxypropyl-ThPP + Enzyme N6-(lipoyl)lysine <=> [Dihydrolipoyllysine-residue (2-methylpropanoyl)transferase] S-(2-methylpropanoyl)dihydrolipoyllysine + Thiamin diphosphate (R07600, EC 1.2.4.4). Catalysed by 2-oxoisovalerate dehydrogenase E1 component subunit alpha: 112570590; 2-oxoisovalerate dehydrogenase E1 component subunit beta: 112565560.
  Links Thiamin diphosphate + 4-Methyl-2-oxopentanoate and 3-Methyl-1-hydroxybutyl-ThPP. 4-Methyl-2-oxopentanoate + Thiamin diphosphate <=> 3-Methyl-1-hydroxybutyl-ThPP + CO2 (R07601, EC 1.2.4.4). Catalysed by 2-oxoisovalerate dehydrogenase E1 component subunit alpha: 112570590; 2-oxoisovalerate dehydrogenase E1 component subunit beta: 112565560.
  Links 3-Methyl-1-hydroxybutyl-ThPP + Enzyme N6-(lipoyl)lysine and Thiamin diphosphate + [Dihydrolipoyllysine-residue (2-methylpropanoyl)transferase] S-(3-methylbutanoyl)dihydrolipoyllysine. 3-Methyl-1-hydroxybutyl-ThPP + Enzyme N6-(lipoyl)lysine <=> [Dihydrolipoyllysine-residue (2-methylpropanoyl)transferase] S-(3-methylbutanoyl)dihydrolipoyllysine + Thiamin diphosphate (R07602, EC 1.2.4.4). Catalysed by 2-oxoisovalerate dehydrogenase E1 component subunit alpha: 112570590; 2-oxoisovalerate dehydrogenase E1 component subunit beta: 112565560.
  Links Thiamin diphosphate + (S)-3-Methyl-2-oxopentanoic acid and 2-Methyl-1-hydroxybutyl-ThPP. (S)-3-Methyl-2-oxopentanoic acid + Thiamin diphosphate <=> 2-Methyl-1-hydroxybutyl-ThPP + CO2 (R07603, EC 1.2.4.4). Catalysed by 2-oxoisovalerate dehydrogenase E1 component subunit alpha: 112570590; 2-oxoisovalerate dehydrogenase E1 component subunit beta: 112565560.
  Links 2-Methyl-1-hydroxybutyl-ThPP + Enzyme N6-(lipoyl)lysine and Thiamin diphosphate + [Dihydrolipoyllysine-residue (2-methylpropanoyl)transferase] S-(2-methylbutanoyl)dihydrolipoyllysine. 2-Methyl-1-hydroxybutyl-ThPP + Enzyme N6-(lipoyl)lysine <=> [Dihydrolipoyllysine-residue (2-methylpropanoyl)transferase] S-(2-methylbutanoyl)dihydrolipoyllysine + Thiamin diphosphate (R07604, EC 1.2.4.4). Catalysed by 2-oxoisovalerate dehydrogenase E1 component subunit alpha: 112570590; 2-oxoisovalerate dehydrogenase E1 component subunit beta: 112565560.
  Thiamin diphosphate + 2-Oxoadipate => 4-Carboxy-1-hydroxybutyryl-ThPP. 2-Oxoadipate + Thiamin diphosphate <=> 4-Carboxy-1-hydroxybutyryl-ThPP + CO2 (R13166, EC 1.2.4.-). Catalysed by 2-oxoadipate dehydrogenase E1 component: 112570201.
  4-Carboxy-1-hydroxybutyryl-ThPP + Enzyme N6-(lipoyl)lysine <=> [Dihydrolipoyllysine-residue succinyltransferase] S-glutaryldihydrolipoyllysine + Thiamin diphosphate (R13167, EC 1.2.4.-). Catalysed by 2-oxoadipate dehydrogenase E1 component: 112570201.
  [Dihydrolipoyllysine-residue succinyltransferase] S-glutaryldihydrolipoyllysine => Enzyme N6-(dihydrolipoyl)lysine + Glutaryl-CoA. Glutaryl-CoA + Enzyme N6-(dihydrolipoyl)lysine <=> CoA + [Dihydrolipoyllysine-residue succinyltransferase] S-glutaryldihydrolipoyllysine (R02571, EC 2.3.1.61). Catalysed by 2-oxoglutarate dehydrogenase E2 component (dihydrolipoamide succinyltransferase): 112570026.
  [Dihydrolipoyllysine-residue succinyltransferase] S-succinyldihydrolipoyllysine => Succinyl-CoA + Enzyme N6-(dihydrolipoyl)lysine. Succinyl-CoA + Enzyme N6-(dihydrolipoyl)lysine <=> CoA + [Dihydrolipoyllysine-residue succinyltransferase] S-succinyldihydrolipoyllysine (R02570, EC 2.3.1.61). Catalysed by 2-oxoglutarate dehydrogenase E2 component (dihydrolipoamide succinyltransferase): 112570026.
  Lipoyl-AMP => Enzyme N6-(lipoyl)lysine. Lipoyl-AMP + Lipoyl-carrier protein E2 <=> Enzyme N6-(lipoyl)lysine + AMP (R12450). Catalysed by lipoyltransferase 1: 112561704.

Modules complete in this genome
  Glycine cleavage system (M00621)
  Pyruvate oxidation, pyruvate => acetyl-CoA (M00307)
  Lipoic acid biosynthesis, eukaryotes, octanoyl-ACP => dihydrolipoyl-H (M00882)
  Lipoic acid biosynthesis, animals and bacteria, octanoyl-ACP => dihydrolipoyl-H => dihydrolipoyl-E2 (M00883)
